Tetrahydrofolate interconversion in Bradyrhizobium commune

Class: One-carbon metabolism. Proteins placed by automatic annotation (unreviewed entries).

Member: glycine hydroxymethyltransferase (EC 2.1.2.1); D-alanine 2-hydroxymethyltransferase (EC 2.1.2.7). Genes: glyA (IC761_16115, A0A7S9DBR6)
  (6R)-5,10-methylene-5,6,7,8-tetrahydrofolate + glycine + H2O = (6S)-5,6,7,8-tetrahydrofolate + L-serine [RHEA:15481]
  (6R)-5,10-methylene-5,6,7,8-tetrahydrofolate + D-alanine + H2O = 2-methylserine + (6S)-5,6,7,8-tetrahydrofolate [RHEA:10064]
Member: methylenetetrahydrofolate reductase (NADH) (EC 1.5.1.54); methylenetetrahydrofolate reductase [NAD(P)H] (EC 1.5.1.20). Genes: metF (IC761_05085, A0A7S9D7K5)
  (6S)-5-methyl-5,6,7,8-tetrahydrofolate + NAD(+) = (6R)-5,10-methylene-5,6,7,8-tetrahydrofolate + NADH + H(+) [RHEA:19821]
Member: methylenetetrahydrofolate dehydrogenase (NADP(+)) (EC 1.5.1.5); methenyltetrahydrofolate cyclohydrolase (EC 3.5.4.9). Genes: folD (IC761_30045, A0A7S9GY98)
  (6R)-5,10-methylene-5,6,7,8-tetrahydrofolate + NADP(+) = (6R)-5,10-methenyltetrahydrofolate + NADPH [RHEA:22812]
  (6R)-5,10-methenyltetrahydrofolate + H2O = (6R)-10-formyltetrahydrofolate + H(+) [RHEA:23700]
Member: methenyltetrahydrofolate cyclohydrolase (EC 3.5.4.9); methylenetetrahydrofolate dehydrogenase (NADP(+)) (EC 1.5.1.5). Genes: folD (IC761_01425, A0A7S9D6C7)
  (6R)-5,10-methenyltetrahydrofolate + H2O = (6R)-10-formyltetrahydrofolate + H(+) [RHEA:23700]
  (6R)-5,10-methylene-5,6,7,8-tetrahydrofolate + NADP(+) = (6R)-5,10-methenyltetrahydrofolate + NADPH [RHEA:22812]
